Organism: Myroides indicus. Proteins placed by automatic annotation (unreviewed entries).

Other members. Genes: C8P70_101157 (A0A4R7FFI0)

Pathway: L-cysteine biosynthesis (amino-acid biosynthesis) in Myroides indicus.
